Peptidoglycan biosynthesis in Marinomonas ushuaiensis DSM 15871

Class: Cell wall biogenesis. Proteins placed by automatic annotation (unreviewed entries).

Member: D-alanine--D-alanine ligase (EC 6.3.2.4). Genes: ddl (MUS1_15780, X7E2W2)
  2 D-alanine + ATP = D-alanyl-D-alanine + ADP + phosphate + H(+) [RHEA:11224]
Member: UDP-N-acetylmuramate dehydrogenase (EC 1.3.1.98). Genes: murB (MUS1_07085, X7E972)
  UDP-N-acetyl-alpha-D-muramate + NADP(+) = UDP-N-acetyl-3-O-(1-carboxyvinyl)-alpha-D-glucosamine + NADPH + H(+) [RHEA:12248]
Member: glutamate racemase (EC 5.1.1.3). Genes: murI (MUS1_07080, X7E6V9)
  L-glutamate = D-glutamate [RHEA:12813]
Member: UDP-N-acetylmuramoyl-L-alanine--D-glutamate ligase (EC 6.3.2.9). Genes: murD (MUS1_15760, X7E3D1)
  UDP-N-acetyl-alpha-D-muramoyl-L-alanine + D-glutamate + ATP = UDP-N-acetyl-alpha-D-muramoyl-L-alanyl-D-glutamate + ADP + phosphate + H(+) [RHEA:16429]
Member: UDP-N-acetylglucosamine 1-carboxyvinyltransferase (EC 2.5.1.7). Genes: murA (MUS1_07500, X7E9A6)
  phosphoenolpyruvate + UDP-N-acetyl-alpha-D-glucosamine = UDP-N-acetyl-3-O-(1-carboxyvinyl)-alpha-D-glucosamine + phosphate [RHEA:18681]
Member: UDP-N-acetylmuramate--L-alanine ligase (EC 6.3.2.8). Genes: murC (MUS1_15775, X7E5E5)
  UDP-N-acetyl-alpha-D-muramate + L-alanine + ATP = UDP-N-acetyl-alpha-D-muramoyl-L-alanine + ADP + phosphate + H(+) [RHEA:23372]
Member: UDP-N-acetylmuramoyl-L-alanyl-D-glutamate--2,6-diaminopimelate ligase (EC 6.3.2.13). Genes: murE (MUS1_15745, X7E351)
  UDP-N-acetyl-alpha-D-muramoyl-L-alanyl-D-glutamate + meso-2,6-diaminopimelate + ATP = UDP-N-acetyl-alpha-D-muramoyl-L-alanyl-gamma-D-glutamyl-meso-2,6-diaminopimelate + ADP + phosphate + H(+) [RHEA:23676]
Member: peptidoglycan glycosyltransferase (EC 2.4.99.28). Genes: MUS1_06465 (X7E1B0), mrdB (MUS1_05330, X7E1G2), MUS1_13930 (X7E3N3), ftsW (MUS1_15765, X7E5D8), mtgA (MUS1_01440, X7E891)
  [GlcNAc-(1->4)-Mur2Ac(oyl-L-Ala-gamma-D-Glu-L-Lys-D-Ala-D-Ala)](n)-di-trans,octa-cis-undecaprenyl diphosphate + beta-D-GlcNAc-(1->4)-Mur2Ac(oyl-L-Ala-gamma-D-Glu-L-Lys-D-Ala-D-Ala)-di-trans,octa-cis-undecaprenyl diphosphate = [GlcNAc-(1->4)-Mur2Ac(oyl-L-Ala-gamma-D-Glu-L-Lys-D-Ala-D-Ala)](n+1)-di-trans,octa-cis-undecaprenyl diphosphate + di-trans,octa-cis-undecaprenyl diphosphate + H(+) [RHEA:23708]
Member: UDP-N-acetylmuramoyl-tripeptide--D-alanyl-D-alanine ligase (EC 6.3.2.10). Genes: murF (MUS1_15750, X7E5E0)
  D-alanyl-D-alanine + UDP-N-acetyl-alpha-D-muramoyl-L-alanyl-gamma-D-glutamyl-meso-2,6-diaminopimelate + ATP = UDP-N-acetyl-alpha-D-muramoyl-L-alanyl-gamma-D-glutamyl-meso-2,6-diaminopimeloyl-D-alanyl-D-alanine + ADP + phosphate + H(+) [RHEA:28374]
Member: phospho-N-acetylmuramoyl-pentapeptide-transferase (EC 2.7.8.13). Genes: mraY (MUS1_15755, X7E2T3)
  UDP-N-acetyl-alpha-D-muramoyl-L-alanyl-gamma-D-glutamyl-meso-2,6-diaminopimeloyl-D-alanyl-D-alanine + di-trans,octa-cis-undecaprenyl phosphate = di-trans,octa-cis-undecaprenyl diphospho-N-acetyl-alpha-D-muramoyl-L-alanyl-D-glutamyl-meso-2,6-diaminopimeloyl-D-alanyl-D-alanine + UMP [RHEA:28386]
Member: undecaprenyldiphospho-muramoylpentapeptide beta-N-acetylglucosaminyltransferase (EC 2.4.1.227). Genes: murG (MUS1_15770, X7E358)
  di-trans,octa-cis-undecaprenyl diphospho-N-acetyl-alpha-D-muramoyl-L-alanyl-D-glutamyl-meso-2,6-diaminopimeloyl-D-alanyl-D-alanine + UDP-N-acetyl-alpha-D-glucosamine = di-trans,octa-cis-undecaprenyl diphospho-[N-acetyl-alpha-D-glucosaminyl-(1->4)]-N-acetyl-alpha-D-muramoyl-L-alanyl-D-glutamyl-meso-2,6-diaminopimeloyl-D-alanyl-D-alanine + UDP + H(+) [RHEA:31227]
Other members. Genes: mrdA (MUS1_05335, X7E227), murJ (MUS1_05100, X7E2C6), MUS1_05315 (X7E422), ftsI (MUS1_15740, X7E5D2), MUS1_07625 (X7E9D4)
